L-histidine degradation into L-glutamate in Metabacillus sediminilitoris

Class: Amino-acid degradation. Proteins placed by automatic annotation (unreviewed entries).

Sub-pathway: N-formimidoyl-L-glutamate from L-histidine
Step 1 of 3: histidine ammonia-lyase (EC 4.3.1.3). Genes: hutH (E6W99_24290, A0A4S4BK34)
  L-histidine = trans-urocanate + NH4(+) [RHEA:21232]
Step 2 of 3: urocanate hydratase (EC 4.2.1.49). Genes: hutU (E6W99_11370, A0A4S4BWQ0)
  4-imidazolone-5-propanoate = trans-urocanate + H2O [RHEA:13101]
Step 3 of 3: imidazolonepropionase (EC 3.5.2.7). Genes: hutI (E6W99_11375, A0A4S4BWN8)
  4-imidazolone-5-propanoate + H2O = N-formimidoyl-L-glutamate [RHEA:23660]
